Organism: Sphingomonas taxi ATCC 55669, genome GCF_000764535.1 (Alphaproteobacteria); 4 of 12 orthologous groups of one pathway present.

- MenH, 2-succinyl-6-hydroxy-2,4-cyclohexadiene-1-carboxylate synthase (COG0596; EC 4.2.99.20): MC45_RS00310 (WP_038658199.1, 484 aa), MC45_RS01145 (WP_038658536.1, 306 aa), MC45_RS01265 (WP_038658573.1, 252 aa), MC45_RS01300 (WP_052075461.1, 257 aa), MC45_RS01460 (WP_245640810.1, 456 aa), MC45_RS01470 (WP_038658649.1, 379 aa), MC45_RS03130 (WP_038659390.1, 275 aa), MC45_RS04750 (WP_038660178.1, 253 aa), MC45_RS07020 (WP_038661213.1, 285 aa), MC45_RS08300 (WP_218916708.1, 413 aa), MC45_RS09610 (WP_038662344.1, 293 aa), MC45_RS10965 (WP_038662978.1, 237 aa), MC45_RS11885 (WP_245640716.1, 339 aa), MC45_RS15260 (WP_038664955.1, 320 aa), MC45_RS16825 (WP_038665632.1, 275 aa), MC45_RS17415 (WP_038665895.1, 219 aa), MC45_RS18040 (WP_041394102.1, 266 aa), MC45_RS18180 (WP_041394139.1, 676 aa)
- MenE/FadK, O-succinylbenzoic acid-CoA ligase (COG0318; EC 6.2.1.26): MC45_RS00700 (WP_038658350.1, 564 aa), MC45_RS00765 (WP_081974507.1, 529 aa), MC45_RS01505 (WP_038658660.1, 528 aa), MC45_RS03815 (WP_179944558.1, 496 aa), MC45_RS05155 (WP_052075515.1, 563 aa), MC45_RS08220 (WP_038661709.1, 1335 aa), MC45_RS09355 (WP_038662227.1, 591 aa), MC45_RS15080 (WP_038664865.1, 561 aa)
- FadM, 1,4-dihydroxy-2-naphthoyl-CoA hydrolase (COG0824; EC 3.1.2.28): MC45_RS02915 (WP_038666315.1, 146 aa), MC45_RS13715 (WP_038664230.1, 132 aa), MC45_RS14760 (WP_052075693.1, 152 aa), MC45_RS15480 (WP_038665067.1, 152 aa)
- MtnN, Futalosine hydrolase (COG0775; EC 3.2.2.26): MC45_RS04735 (WP_038660170.1, 478 aa)
Not found in this genome: MenF (COG1169), MenD (COG1165), MenC (COG1441), MenB (COG0447), MenA (COG1575), MqnA (COG1427), Add (COG1816), MqnD (COG2107)

Pathway or system: Menaquinone biosynthesis.
